One subsystem of KBase model GCF_000186365.1, a genome-scale metabolic model of Desulfurococcus mucosus DSM 2162: 10 reactions.
The model file names no subsystems; reactions are grouped by the subsystem or pathway that their identifiers have in BiGG, VMH, KEGG or MetaCyc, so a group may be only a fragment of its pathway.

- ATP + heptosyl-heptosyl-kdo2-lipidA → ADP + 4 H+ + phospho-heptosyl-heptosyl-kdo2-lipidA in the cytosol. LPS heptose kinase I (LPS core synthesis), no gene assigned.
- ADP-L-glycero-D-manno-heptose + phospho-heptosyl-heptosyl-kdo2-lipidA → ADP + heptosyl-phospho-heptosyl-heptosyl-kdo2-lipidA in the cytosol. heptosyltransferase III (LPS core synthesis), no gene assigned.
- ATP + heptosyl-phospho-heptosyl-heptosyl-kdo2-lipidA → ADP + H+ + phospho-heptosyl-phospho-heptosyl-heptosyl-kdo2-lipidA in the cytosol. LPS heptose kinase II (LPS core synthesis), no gene assigned.
- CMP-KDO + phospho-heptosyl-phospho-heptosyl-heptosyl-kdo2-lipidA → CMP + H+ + kdo-phospho-heptosyl-phospho-heptosyl-heptosyl-kdo2-lipidA in the cytosol. 3-deoxy-D-manno-octulosonic acid transferase III (LPS core biosynthesis), no gene assigned.
- 4 H+ + dTDP-rhamnose + kdo-phospho-heptosyl-phospho-heptosyl-heptosyl-kdo2-lipidA → dTDP + inner core oligosaccharide lipid A in the cytosol. rhamnosyltransferase I (LPS core biosynthesis), no gene assigned.
- UDP-glucose + inner core oligosaccharide lipid A → UDP + 4 H+ + glucosyl-inner core oligosaccharide lipid A in the cytosol. glucosyltransferase I (LPS core synthesis), no gene assigned.
- UDP-glucose + glucosyl-inner core oligosaccharide lipid A → UDP + galactosyl-glucosyl-inner core oligosaccharide lipid A in the cytosol. galactosyltransferase I (LPS core synthesis), no gene assigned.
- UDP-glucose + galactosyl-glucosyl-inner core oligosaccharide lipid A → UDP + glucosyl-galactosyl-glucosyl-inner core oligosaccharide lipid A in the cytosol. glucosyltransferase II (LPS core synthesis), no gene assigned.
- UDP-glucose + glucosyl-galactosyl-glucosyl-inner core oligosaccharide lipid A → UDP + glucosyl-glucosyl-galactosyl-glucosyl-inner core oligosaccharide lipid A in the cytosol. glucosyltransferase III (LPS core synthesis), no gene assigned.
- ADP-L-glycero-D-manno-heptose + glucosyl-glucosyl-galactosyl-glucosyl-inner core oligosaccharide lipid A → ADP + core oligosaccharide lipid A in the cytosol. heptosyltransferase IV (LPS core synthesis), no gene assigned.

Subsystem: Lipopolysaccharide Biosynthesis / Recycling